# Valine, leucine and isoleucine degradation - Sphingomonas paeninsulae
KEGG pathway spha00280
Organism: Sphingomonas paeninsulae (Prokaryotes > Bacteria > Alphaproteobacteria > Sphingomonas)
Genes are placed on KEGG's reference pathway by orthology. The organism may not use every step.
Class: Metabolism > Amino acid metabolism

Propanoyl-CoA metabolism, propanoyl-CoA => succinyl-CoA (module M00741, complete in this genome):
1. Propanoyl-CoA => (S)-Methylmalonyl-CoA. ATP + Propanoyl-CoA + HCO3- <=> ADP + Orthophosphate + (S)-Methylmalonyl-CoA (R01859, EC 6.4.1.3). Catalysed by propionyl-CoA carboxylase alpha subunit: D3Y57_13785; propionyl-CoA carboxylase beta subunit: D3Y57_13810.
2. (S)-Methylmalonyl-CoA <=> (R)-Methylmalonyl-CoA. (R)-Methylmalonyl-CoA <=> (S)-Methylmalonyl-CoA (R02765, EC 5.1.99.1). Catalysed by methylmalonyl-CoA/ethylmalonyl-CoA epimerase: mce (D3Y57_13805).
3. (R)-Methylmalonyl-CoA <=> Succinyl-CoA (R00833, EC 5.4.99.2). Catalysed by methylmalonyl-CoA mutase: D3Y57_13800.

Leucine degradation, leucine => acetoacetate + acetyl-CoA (module M00036, partly present):
1. L-Leucine <=> 4-Methyl-2-oxopentanoate. L-Leucine + 2-Oxoglutarate <=> 4-Methyl-2-oxopentanoate + L-Glutamate (R01090, EC 2.6.1.42). Catalysed by branched-chain amino acid aminotransferase: D3Y57_08205.
2. 4-Methyl-2-oxopentanoate + Enzyme N6-(lipoyl)lysine => [Dihydrolipoyllysine-residue (2-methylpropanoyl)transferase] S-(3-methylbutanoyl)dihydrolipoyllysine. 4-Methyl-2-oxopentanoate + Thiamin diphosphate <=> 3-Methyl-1-hydroxybutyl-ThPP + CO2 (R07601, EC 1.2.4.4). Catalysed by 2-oxoisovalerate dehydrogenase E1 component subunit alpha: D3Y57_02665, D3Y57_13700; 2-oxoisovalerate dehydrogenase E1 component subunit beta: D3Y57_13705. Then: 3-Methyl-1-hydroxybutyl-ThPP + Enzyme N6-(lipoyl)lysine <=> [Dihydrolipoyllysine-residue (2-methylpropanoyl)transferase] S-(3-methylbutanoyl)dihydrolipoyllysine + Thiamin diphosphate (R07602, EC 1.2.4.4). Catalysed by 2-oxoisovalerate dehydrogenase E1 component subunit alpha: D3Y57_02665, D3Y57_13700; 2-oxoisovalerate dehydrogenase E1 component subunit beta: D3Y57_13705.
3. [Dihydrolipoyllysine-residue (2-methylpropanoyl)transferase] S-(3-methylbutanoyl)dihydrolipoyllysine => 3-Methylbutanoyl-CoA + Enzyme N6-(dihydrolipoyl)lysine. 3-Methylbutanoyl-CoA + Enzyme N6-(dihydrolipoyl)lysine <=> CoA + [Dihydrolipoyllysine-residue (2-methylpropanoyl)transferase] S-(3-methylbutanoyl)dihydrolipoyllysine (R04097, EC 2.3.1.168). Catalysed by 2-oxoisovalerate dehydrogenase E2 component (dihydrolipoyl transacylase): D3Y57_02655, D3Y57_13710.
4. Enzyme N6-(dihydrolipoyl)lysine => Enzyme N6-(lipoyl)lysine. Enzyme N6-(dihydrolipoyl)lysine + NAD+ <=> Enzyme N6-(lipoyl)lysine + NADH + H+ (R07618, EC 1.8.1.4). Catalysed by dihydrolipoyl dehydrogenase: lpdA (D3Y57_09115), lpdA (D3Y57_17515).
5. From the product of step 3: 3-Methylbutanoyl-CoA => 3-Methylcrotonyl-CoA. 3-Methylbutanoyl-CoA + FAD <=> 3-Methylcrotonyl-CoA + FADH2 (R04095, EC 1.3.8.4, 1.3.8.7). Catalysed by acyl-CoA dehydrogenase: D3Y57_01155, D3Y57_01905, D3Y57_02300, D3Y57_02310, D3Y57_03515, D3Y57_03925, D3Y57_03995, D3Y57_04480, D3Y57_10820, D3Y57_15115; isovaleryl-CoA dehydrogenase: D3Y57_07385.
6. 3-Methylcrotonyl-CoA => 3-Methylglutaconyl-CoA. ATP + 3-Methylcrotonyl-CoA + HCO3- <=> ADP + Orthophosphate + 3-Methylglutaconyl-CoA (R04138, EC 6.4.1.4). Catalysed by 3-methylcrotonyl-CoA carboxylase alpha subunit: D3Y57_07395.
7. 3-Methylglutaconyl-CoA <=> (S)-3-Hydroxy-3-methylglutaryl-CoA. Reaction R02085. No gene is listed for this step.
8. (S)-3-Hydroxy-3-methylglutaryl-CoA => Acetoacetate. (S)-3-Hydroxy-3-methylglutaryl-CoA <=> Acetyl-CoA + Acetoacetate (R01360, EC 4.1.3.4). Catalysed by hydroxymethylglutaryl-CoA lyase: D3Y57_07680.

Further reactions:
* L-Leucine <=> 4-Methyl-2-oxopentanoate. L-Leucine + H2O + NAD+ <=> 4-Methyl-2-oxopentanoate + Ammonia + NADH + H+ (R01088, EC 1.4.1.9). Catalysed by leucine dehydrogenase: D3Y57_02645, D3Y57_06430.
* 3-Methyl-2-oxobutanoic acid + Thiamin diphosphate => 2-Methyl-1-hydroxypropyl-ThPP. 3-Methyl-2-oxobutanoic acid + Thiamin diphosphate <=> 2-Methyl-1-hydroxypropyl-ThPP + CO2 (R07599, EC 1.2.4.4). Catalysed by 2-oxoisovalerate dehydrogenase E1 component subunit alpha: D3Y57_02665, D3Y57_13700; 2-oxoisovalerate dehydrogenase E1 component subunit beta: D3Y57_13705.
* 2-Methyl-1-hydroxypropyl-ThPP + Enzyme N6-(lipoyl)lysine <=> [Dihydrolipoyllysine-residue (2-methylpropanoyl)transferase] S-(2-methylpropanoyl)dihydrolipoyllysine + Thiamin diphosphate (R07600, EC 1.2.4.4). Catalysed by 2-oxoisovalerate dehydrogenase E1 component subunit alpha: D3Y57_02665, D3Y57_13700; 2-oxoisovalerate dehydrogenase E1 component subunit beta: D3Y57_13705.
* (S)-3-Methyl-2-oxopentanoic acid + Thiamin diphosphate => 2-Methyl-1-hydroxybutyl-ThPP. (S)-3-Methyl-2-oxopentanoic acid + Thiamin diphosphate <=> 2-Methyl-1-hydroxybutyl-ThPP + CO2 (R07603, EC 1.2.4.4). Catalysed by 2-oxoisovalerate dehydrogenase E1 component subunit alpha: D3Y57_02665, D3Y57_13700; 2-oxoisovalerate dehydrogenase E1 component subunit beta: D3Y57_13705.
* Enzyme N6-(lipoyl)lysine + 2-Methyl-1-hydroxybutyl-ThPP => [Dihydrolipoyllysine-residue (2-methylpropanoyl)transferase] S-(2-methylbutanoyl)dihydrolipoyllysine + Thiamin diphosphate. 2-Methyl-1-hydroxybutyl-ThPP + Enzyme N6-(lipoyl)lysine <=> [Dihydrolipoyllysine-residue (2-methylpropanoyl)transferase] S-(2-methylbutanoyl)dihydrolipoyllysine + Thiamin diphosphate (R07604, EC 1.2.4.4). Catalysed by 2-oxoisovalerate dehydrogenase E1 component subunit alpha: D3Y57_02665, D3Y57_13700; 2-oxoisovalerate dehydrogenase E1 component subunit beta: D3Y57_13705.
* [Dihydrolipoyllysine-residue (2-methylpropanoyl)transferase] S-(2-methylbutanoyl)dihydrolipoyllysine => (S)-2-Methylbutanoyl-CoA + Enzyme N6-(dihydrolipoyl)lysine. (S)-2-Methylbutanoyl-CoA + Enzyme N6-(dihydrolipoyl)lysine <=> CoA + [Dihydrolipoyllysine-residue (2-methylpropanoyl)transferase] S-(2-methylbutanoyl)dihydrolipoyllysine (R03174, EC 2.3.1.168). Catalysed by 2-oxoisovalerate dehydrogenase E2 component (dihydrolipoyl transacylase): D3Y57_02655, D3Y57_13710.
* (S)-2-Methylbutanoyl-CoA => 2-Methylbut-2-enoyl-CoA. (S)-2-Methylbutanoyl-CoA + Acceptor <=> 2-Methylbut-2-enoyl-CoA + Reduced acceptor (R03172, EC 1.3.8.7). Catalysed by acyl-CoA dehydrogenase: D3Y57_01155, D3Y57_01905, D3Y57_02300, D3Y57_02310, D3Y57_03515, D3Y57_03925, D3Y57_03995, D3Y57_04480, D3Y57_10820, D3Y57_15115.
* 2-Methylbut-2-enoyl-CoA => (2S,3S)-3-Hydroxy-2-methylbutanoyl-CoA. (2S,3S)-3-Hydroxy-2-methylbutanoyl-CoA <=> 2-Methylbut-2-enoyl-CoA + H2O (R04204, EC 4.2.1.17). Catalysed by enoyl-CoA hydratase: D3Y57_08170.
* 2-Methylacetoacetyl-CoA => Propanoyl-CoA + Acetyl-CoA. Propanoyl-CoA + Acetyl-CoA <=> CoA + 2-Methylacetoacetyl-CoA (R00927, EC 2.3.1.16). Catalysed by acetyl-CoA acyltransferase: D3Y57_03615, D3Y57_08745, D3Y57_15400, D3Y57_15435.
* Acetyl-CoA <=> Acetoacetyl-CoA. 2 Acetyl-CoA <=> CoA + Acetoacetyl-CoA (R00238, EC 2.3.1.16, 2.3.1.9). Catalysed by acetyl-CoA C-acetyltransferase: D3Y57_02235, D3Y57_03970, D3Y57_05350, D3Y57_11390; acetyl-CoA acyltransferase: D3Y57_03615, D3Y57_08745, D3Y57_15400, D3Y57_15435.
* Acetyl-CoA + Acetoacetyl-CoA => (S)-3-Hydroxy-3-methylglutaryl-CoA. (S)-3-Hydroxy-3-methylglutaryl-CoA + CoA <=> Acetyl-CoA + H2O + Acetoacetyl-CoA (R01978, EC 2.3.3.10). Catalysed by hydroxymethylglutaryl-CoA synthase: D3Y57_02230, D3Y57_03975.
* [Dihydrolipoyllysine-residue (2-methylpropanoyl)transferase] S-(2-methylpropanoyl)dihydrolipoyllysine => 2-Methylpropanoyl-CoA + Enzyme N6-(dihydrolipoyl)lysine. 2-Methylpropanoyl-CoA + Enzyme N6-(dihydrolipoyl)lysine <=> CoA + [Dihydrolipoyllysine-residue (2-methylpropanoyl)transferase] S-(2-methylpropanoyl)dihydrolipoyllysine (R02662, EC 2.3.1.168). Catalysed by 2-oxoisovalerate dehydrogenase E2 component (dihydrolipoyl transacylase): D3Y57_02655, D3Y57_13710.
* 2-Methylpropanoyl-CoA => 2-Methylprop-2-enoyl-CoA. 2-Methylpropanoyl-CoA + Acceptor <=> 2-Methylprop-2-enoyl-CoA + Reduced acceptor (R02661, EC 1.3.8.7). Catalysed by acyl-CoA dehydrogenase: D3Y57_01155, D3Y57_01905, D3Y57_02300, D3Y57_02310, D3Y57_03515, D3Y57_03925, D3Y57_03995, D3Y57_04480, D3Y57_10820, D3Y57_15115.
* 2-Methylprop-2-enoyl-CoA => (S)-3-Hydroxyisobutyryl-CoA. 2-Methylprop-2-enoyl-CoA + H2O <=> (S)-3-Hydroxyisobutyryl-CoA (R04224, EC 4.2.1.17). Catalysed by enoyl-CoA hydratase: D3Y57_08170.
* (S)-3-Hydroxyisobutyrate <=> (S)-Methylmalonate semialdehyde. (S)-3-Hydroxyisobutyrate + NAD+ <=> (S)-Methylmalonate semialdehyde + NADH + H+ (R05066, EC 1.1.1.31). Catalysed by 3-hydroxyisobutyrate dehydrogenase: mmsB (D3Y57_01540), D3Y57_04460.
* (S)-Methylmalonate semialdehyde => Methylmalonate. (S)-Methylmalonate semialdehyde + NAD+ + H2O <=> Methylmalonate + NADH + H+ (R03869, EC 1.2.1.3). Catalysed by aldehyde dehydrogenase (NAD+): D3Y57_03265, D3Y57_04450, D3Y57_08680, D3Y57_15080.
* 3-Methylcrotonyl-CoA <=> 3-Hydroxyisovaleryl-CoA. 3-Hydroxyisovaleryl-CoA <=> 3-Methylcrotonyl-CoA + H2O (R04137, EC 4.2.1.17). Catalysed by enoyl-CoA hydratase: D3Y57_08170.
* L-Valine <=> 3-Methyl-2-oxobutanoic acid. L-Valine + 2-Oxoglutarate <=> 3-Methyl-2-oxobutanoic acid + L-Glutamate (R01214, EC 2.6.1.42). Catalysed by branched-chain amino acid aminotransferase: D3Y57_08205.
* L-Valine <=> 3-Methyl-2-oxobutanoic acid. L-Valine + H2O + NAD+ <=> 3-Methyl-2-oxobutanoic acid + Ammonia + NADH + H+ (R01434, EC 1.4.1.9). Catalysed by leucine dehydrogenase: D3Y57_02645, D3Y57_06430.
* 2-Methyl-3-oxopropanoate => Propanoyl-CoA. 2-Methyl-3-oxopropanoate + CoA + NAD+ <=> Propanoyl-CoA + CO2 + NADH + H+ (R00922, EC 1.2.1.27). Catalysed by malonate-semialdehyde dehydrogenase (acetylating) / methylmalonate-semialdehyde dehydrogenase: D3Y57_01555.
* L-Isoleucine <=> (S)-3-Methyl-2-oxopentanoic acid. L-Isoleucine + 2-Oxoglutarate <=> (S)-3-Methyl-2-oxopentanoic acid + L-Glutamate (R02199, EC 2.6.1.42). Catalysed by branched-chain amino acid aminotransferase: D3Y57_08205.

Other genes on the map:
* D3Y57_03815: CoA transferase subunit
* D3Y57_17020: CoA transferase subunit
* D3Y57_03820: 3-oxoacid CoA-transferase subunit
* D3Y57_17025: 3-oxoacid CoA-transferase subunit

Modules complete in this genome:
* Propanoyl-CoA metabolism, propanoyl-CoA => succinyl-CoA (M00741)
